TRNA-queuosine biosynthesis in Veillonella rodentium

Class: tRNA modification. Proteins placed by automatic annotation (unreviewed entries).

Member: preQ1 synthase (EC 1.7.1.13). Genes: queF (SAMEA44547418_00148, A0A239Y932)
  7-aminomethyl-7-carbaguanine + 2 NADP(+) = 7-cyano-7-carbaguanine + 2 NADPH + 3 H(+) [RHEA:13409]
Member: tRNA-guanosine(34) preQ1 transglycosylase (EC 2.4.2.29). Genes: tgt (SAMEA44547418_00615, A0A239YNL9)
  7-aminomethyl-7-carbaguanine + guanosine(34) in tRNA = 7-aminomethyl-7-carbaguanosine(34) in tRNA + guanine [RHEA:24104]
Member: S-adenosylmethionine:tRNA ribosyltransferase-isomerase (EC 2.4.99.17). Genes: queA (SAMEA44547418_00614, A0A239YPU4)
  7-aminomethyl-7-carbaguanosine(34) in tRNA + S-adenosyl-L-methionine = epoxyqueuosine(34) in tRNA + adenine + L-methionine + 2 H(+) [RHEA:32155]
